A KEGG organism pathway
Organism: Aminirod propionatiphilus (Prokaryotes > Bacteria > Synergistota > Aminirod)
The steps and any description are KEGG's general ones. This genome's genes are matched to them by orthology.

Reaction sequence 1
1) L-Serine => O-Acetyl-L-serine. L-Serine + Acetyl-CoA <=> O-Acetyl-L-serine + CoA (R00586, EC 2.3.1.30). Catalysed by serine O-acetyltransferase: cysE (KIH16_01845).
2) O-Acetyl-L-serine + Hydrogen sulfide => L-Cysteine. O-Acetyl-L-serine + Hydrogen sulfide <=> L-Cysteine + Acetate (R00897, EC 2.5.1.47). Catalysed by cysteine synthase: cysK (KIH16_01850).

Further reactions
- 3'-Phosphoadenylyl sulfate => Adenylyl sulfate. 3'-Phosphoadenylyl sulfate + H2O <=> Adenylyl sulfate + Orthophosphate (R00508, EC 3.1.3.7). Catalysed by bifunctional oligoribonuclease and PAP phosphatase NrnA: KIH16_07070.

Other genes on the map
- KIH16_00240: NrtA/SsuA/CpmA family ABC transporter substrate-binding protein [K15553]
- KIH16_12420: ABC transporter substrate-binding protein [K15553]
- KIH16_00230: ABC transporter permease [K15554]
- KIH16_00235: ABC transporter ATP-binding protein [K15555; EC 7.6.2.14]
- KIH16_12415: ABC transporter ATP-binding protein [K15555; EC 7.6.2.14]

The pathway described above: Sulfur metabolism - Aminirod propionatiphilus
KEGG pathway aprp00920
Class: Metabolism > Energy metabolism

Modules complete in this genome
- Cysteine biosynthesis, serine => cysteine (M00021)
